One subsystem of EMBL GEMs Pseudonocardia autotrophica DSM 535, a genome-scale metabolic model of Pseudonocardia autotrophica DSM 535: 6 reactions and 8 genes.
The model file names no subsystems; reactions are grouped by the subsystem or pathway that their identifiers have in BiGG, VMH, KEGG or MetaCyc, so a group may be only a fragment of its pathway.

reaction | equation | compartment | EC | gene rule | PMID
Fatty acid  CoA ligase  hexadecanoate | ATP + CoA + Hexadecanoate (n-C16:0) -> AMP + Palmitoyl-CoA (n-C16:0CoA) + Diphosphate | cytosol | 6.2.1.3 | WP_085910576.1 or WP_085911380.1 or WP_085914079.1 or WP_085914959.1 or WP_085915023.1 or WP_085915094.1 or WP_085915299.1 or WP_085916707.1 | -
Fatty acid  CoA ligase  hexadecenoate | ATP + CoA + Hexadecenoate (n-C16:1) -> AMP + Hexadecenoyl-CoA (n-C16:1CoA) + Diphosphate | cytosol | - | WP_085910576.1 or WP_085911380.1 or WP_085914079.1 or WP_085915299.1 or WP_085916707.1 | -
Fatty acid  CoA ligase  octadecanoate | ATP + CoA + Octadecanoate (n-C18:0) -> AMP + Diphosphate + Stearoyl-CoA (n-C18:0CoA) | cytosol | 6.2.1.3 | WP_085911380.1 or WP_085915094.1 | -
Fatty acid  CoA ligase  octadecenoate | ATP + CoA + Octadecenoate (n-C18:1) -> AMP + Octadecenoyl-CoA (n-C18:1CoA) + Diphosphate | cytosol | - | WP_085910576.1 or WP_085911380.1 or WP_085914079.1 or WP_085915299.1 or WP_085916707.1 | -
Fatty-acid--CoA ligase | ATP + CoA + Arachidic acid -> AMP + Diphosphate + Arachidyl coenzyme A | cytosol | - | WP_085911380.1 | -
Fatty-acid--CoA ligase (octanoate) | ATP + CoA + Octanoate (n-C8:0) -> AMP + Octanoyl-CoA (n-C8:0CoA) + Diphosphate | cytosol | 6.2.1.3 | WP_085911380.1 | -

Subsystem: Fatty acid activation